# Propanoate metabolism - Aciduliprofundum boonei
KEGG pathway abi00640
Organism: Aciduliprofundum boonei (Prokaryotes > Archaea > Thermoplasmatota > Aciduliprofundum)
The steps and any description are KEGG's general ones. This genome's genes are matched to them by orthology.
Class: Metabolism > Carbohydrate metabolism

## Propanoyl-CoA metabolism, propanoyl-CoA => succinyl-CoA (module M00741, partly present)
1. Propanoyl-CoA => (S)-Methylmalonyl-CoA. Reaction R01859. No gene is listed for this step.
2. (S)-Methylmalonyl-CoA <=> (R)-Methylmalonyl-CoA. (R)-Methylmalonyl-CoA <=> (S)-Methylmalonyl-CoA (R02765, EC 5.1.99.1). Catalysed by methylmalonyl-CoA/ethylmalonyl-CoA epimerase: Aboo_1361.
3. (R)-Methylmalonyl-CoA <=> Succinyl-CoA (R00833, EC 5.4.99.2). Catalysed by methylmalonyl-CoA mutase, N-terminal domain: Aboo_1362; methylmalonyl-CoA mutase, C-terminal domain: Aboo_1359.

## Further reactions
Oxaloacetate + Propanoyl-CoA <=> 2-Methylcitrate. 2-Methylcitrate + CoA <=> Propanoyl-CoA + Oxaloacetate + H2O (R00931, EC 2.3.3.5). Catalysed by 2-methylcitrate synthase: Aboo_1467.
Propanoate <=> Propanoyl-CoA. ATP + Propanoate + CoA <=> ADP + Orthophosphate + Propanoyl-CoA (R00920, EC 6.2.1.13). Catalysed by acetate---CoA ligase (ADP-forming) subunit alpha: Aboo_0319; acetate---CoA ligase (ADP-forming) subunit beta: Aboo_0318; acetate---CoA ligase (ADP-forming): Aboo_0320.
Propanoyl-CoA => 2-Oxobutanoate. 2 Oxidized ferredoxin + 2-Oxobutanoate + CoA <=> 2 Reduced ferredoxin + Propanoyl-CoA + CO2 + 2 H+ (R01199, EC 1.2.7.1). Catalysed by pyruvate ferredoxin oxidoreductase alpha subunit: Aboo_1438; pyruvate ferredoxin oxidoreductase beta subunit: Aboo_1437; pyruvate ferredoxin oxidoreductase delta subunit: Aboo_1439; pyruvate ferredoxin oxidoreductase gamma subunit: Aboo_1440; 2-oxoisovalerate/pyruvate ferredoxin oxidoreductase gamma subunit: Aboo_0298.
beta-Alanine <=> 3-Oxopropanoate. beta-Alanine + 2-Oxoglutarate <=> 3-Oxopropanoate + L-Glutamate (R00908, EC 2.6.1.19). Catalysed by 4-aminobutyrate aminotransferase / (S)-3-amino-2-methylpropionate transaminase / 5-aminovalerate transaminase: Aboo_1344.
Succinate <=> Succinyl-CoA. ATP + Succinate + CoA <=> ADP + Orthophosphate + Succinyl-CoA (R00405, EC 6.2.1.5). Catalysed by succinyl-CoA synthetase alpha subunit: Aboo_0987; succinyl-CoA synthetase beta subunit: Aboo_0986.
